Organism: Corchorus capsularis

Inferred computationally, by protein orthology, from the curated rice pathway; names of forms and residue numbers follow that pathway's proteins.

Steps in order:

Step 1: L-serine->ethanolamine+CO2
Reaction: L-Ser => ETA + CO2
Takes place in: cytosol
Enzyme or catalyst: CCACVL1_25638, carboxy-lyase activity (EC 4.1.1)
Where:
  L-Ser = L-serine zwitterion
  ETA = ethanolaminium(1+)
Leads to: step 2

Step 2: ethanolamine+ATP->phosphoryl-ethanolamine+ADP
Reaction: ETA + ATP => PETA + ADP
Takes place in: cytosol
Enzyme or catalyst: Ethanolamine kinase, ethanolamine kinase activity (EC 2.7.1.82)
Where:
  PETA = O-phosphoethanolamine
  Ethanolamine kinase = any of Homologues of Ethanolamine kinase, CCACVL1_23532
  Homologues of Ethanolamine kinase = any of CCACVL1_14757, CCACVL1_23710
Leads to: step 3

Step 3: phosphoryl-ethanolamine+SAM->N-methylethanolamine phosphate+SAH
Reaction: PETA + AdoMet => N-methylethanolamine phosphate + AdoHcy
Takes place in: cytosol
Where:
  AdoMet = S-adenosyl-L-methionine zwitterion
  AdoHcy = S-adenosyl-L-homocysteine zwitterion
Leads to: step 4

Step 4: N-methylethanolamine phosphate+SAM->N-dimethylethanolamine phosphate+SAH
Reaction: N-methylethanolamine phosphate + AdoMet => N,N-dimethylethanolamine phosphate + AdoHcy
Takes place in: cytosol
Enzyme or catalyst: CCACVL1_18196, phosphoethanolamine N-methyltransferase activity (EC 2.1.1.103)
Leads to: step 5

Step 5: N-dimethylethanolamine phosphate+SAM->phosphoryl-choline+SAH
Reaction: N,N-dimethylethanolamine phosphate + AdoMet => ChoP + AdoHcy
Takes place in: cytosol
Where:
  ChoP = phosphocholine

Genes (5): CCACVL1_14757, CCACVL1_18196, CCACVL1_23532, CCACVL1_23710, CCACVL1_25638

These steps make up the pathway: Choline biosynthesis I
Plant Reactome R-CCP-1119556; GO: choline biosynthetic process (GO:0042425)

Parent pathway: Fatty acid and lipid metabolism